A KEGG organism pathway
Organism: Flagellimonas rhodophyticola (Prokaryotes > Bacteria > Bacteroidota > Flagellimonas)
The steps and any description are KEGG's general ones. This genome's genes are matched to them by orthology.
Only part of this genome's gene assignments is listed here.

Genes:
* ffs (ACOKFG_12930): signal recognition particle 4.5S RNA [K01983]
* secG (ACOKFG_00580): preprotein translocase subunit SecG [K03075]
* secY (ACOKFG_16060): preprotein translocase subunit SecY [K03076]
* ftsY (ACOKFG_08395): fused signal recognition particle receptor [K03110]
* yajC (ACOKFG_14650): preprotein translocase subunit YajC [K03210]

This pathway is Protein export - Flagellimonas rhodophyticola.
KEGG pathway frh03060
Class: Genetic Information Processing > Folding, sorting and degradation

The protein export is the active transport of proteins from the cytoplasm to the exterior of the cell, or to the periplasmic compartment in Gram-negative bacteria. The sec dependent pathway is the general protein export system that transports newly synthesized proteins into or across the cell membrane. The translocation channel is formed from a conserved trimeric membrane protein complex, called the Sec61/SecY complex. The twin-arginine translocation (Tat) pathway is another protein transport system that transports folded proteins in bacteria, archaea, and chloroplasts. Many Tat systems comprise three functionally different membrane proteins, TatA, TatB, and TatC, but TatA and TatE seem to have overlapping functions, with TatA having by far the more important role.
